# Pentose phosphate pathway - Coccidioides posadasii
KEGG pathway cpw00030
Organism: Coccidioides posadasii (Eukaryotes > Fungi > Ascomycetes > Eurotiomycetes)
The steps and any description are KEGG's general ones. This genome's genes are matched to them by orthology.
Class: Metabolism > Carbohydrate metabolism

Pentose phosphate pathway (Pentose phosphate cycle) (module M00004, complete in this genome)
1. beta-D-Glucose 6-phosphate => D-Glucono-1,5-lactone 6-phosphate. beta-D-Glucose 6-phosphate + NADP+ <=> D-Glucono-1,5-lactone 6-phosphate + NADPH + H+ (R02736, EC 1.1.1.363, 1.1.1.49). Catalysed by glucose-6-phosphate 1-dehydrogenase: CPC735_042930. Alternatively: beta-D-Glucose 6-phosphate + NAD+ <=> D-Glucono-1,5-lactone 6-phosphate + NADH + H+ (R10907, EC 1.1.1.363). Catalysed by glucose-6-phosphate 1-dehydrogenase: CPC735_042930.
2. D-Glucono-1,5-lactone 6-phosphate => 6-Phospho-D-gluconate. D-Glucono-1,5-lactone 6-phosphate + H2O <=> 6-Phospho-D-gluconate (R02035, EC 3.1.1.31). Catalysed by 6-phosphogluconolactonase: CPC735_070130.
3. 6-Phospho-D-gluconate => D-Ribulose 5-phosphate. 6-Phospho-D-gluconate + NADP+ <=> D-Ribulose 5-phosphate + CO2 + NADPH + H+ (R01528, EC 1.1.1.44). Catalysed by 6-phosphogluconate dehydrogenase: CPC735_052290. Alternatively: 6-Phospho-D-gluconate + NAD+ <=> D-Ribulose 5-phosphate + CO2 + NADH + H+ (R10221, EC 1.1.1.343). Catalysed by 6-phosphogluconate dehydrogenase: CPC735_052290.
4. D-Ribulose 5-phosphate <=> D-Xylulose 5-phosphate (R01529, EC 5.1.3.1). Catalysed by ribulose-phosphate 3-epimerase: CPC735_050170.
5. From the product of step 3: D-Ribulose 5-phosphate <=> D-Ribose 5-phosphate. D-Ribose 5-phosphate <=> D-Ribulose 5-phosphate (R01056, EC 5.3.1.6). Catalysed by ribose 5-phosphate isomerase A: CPC735_023760; ribose 5-phosphate isomerase B: CPC735_019920.
6. D-Ribose 5-phosphate + D-Xylulose 5-phosphate <=> Sedoheptulose 7-phosphate + D-Glyceraldehyde 3-phosphate. Sedoheptulose 7-phosphate + D-Glyceraldehyde 3-phosphate <=> D-Ribose 5-phosphate + D-Xylulose 5-phosphate (R01641, EC 2.2.1.1). Catalysed by transketolase: CPC735_024090.
7. Sedoheptulose 7-phosphate + D-Glyceraldehyde 3-phosphate <=> D-Erythrose 4-phosphate + D-Fructose 6-phosphate (R08575, EC 2.2.1.2). Catalysed by transaldolase: CPC735_031260.
8. D-Erythrose 4-phosphate + D-Xylulose 5-phosphate <=> D-Fructose 6-phosphate + D-Glyceraldehyde 3-phosphate. D-Fructose 6-phosphate + D-Glyceraldehyde 3-phosphate <=> D-Erythrose 4-phosphate + D-Xylulose 5-phosphate (R01067, EC 2.2.1.1). Catalysed by transketolase: CPC735_024090.
9. D-Fructose 6-phosphate <=> alpha-D-Glucose 6-phosphate. alpha-D-Glucose 6-phosphate <=> D-Fructose 6-phosphate (R13199, EC 5.3.1.9). Catalysed by glucose-6-phosphate isomerase: CPC735_041650.
10. alpha-D-Glucose 6-phosphate <=> beta-D-Glucose 6-phosphate (R02739, EC 5.3.1.9). Catalysed by glucose-6-phosphate isomerase: CPC735_041650.

Formaldehyde assimilation, ribulose monophosphate pathway (module M00345, partly present)
1. D-Ribulose 5-phosphate + Formaldehyde <=> D-arabino-Hex-3-ulose 6-phosphate. Reaction R05338. No gene is listed for this step.
2. D-arabino-Hex-3-ulose 6-phosphate <=> D-Fructose 6-phosphate. Reaction R05339. No gene is listed for this step.
3. D-Fructose 6-phosphate => D-Fructose 1,6-bisphosphate. ATP + D-Fructose 6-phosphate <=> ADP + D-Fructose 1,6-bisphosphate (R00756, EC 2.7.1.11). Catalysed by 6-phosphofructokinase 1: CPC735_063930.
4. D-Fructose 1,6-bisphosphate <=> D-Glyceraldehyde 3-phosphate. D-Fructose 1,6-bisphosphate <=> Glycerone phosphate + D-Glyceraldehyde 3-phosphate (R01068, EC 4.1.2.13). Catalysed by fructose-bisphosphate aldolase, class II: CPC735_006240, CPC735_024250.

Further reactions
  D-Ribose 5-phosphate <=> 5-Phospho-alpha-D-ribose 1-diphosphate. ATP + D-Ribose 5-phosphate <=> AMP + 5-Phospho-alpha-D-ribose 1-diphosphate (R01049, EC 2.7.6.1). Catalysed by ribose-phosphate pyrophosphokinase: CPC735_066130, CPC735_049600, CPC735_007390.
  D-Xylulose 5-phosphate => D-Glyceraldehyde 3-phosphate. D-Xylulose 5-phosphate + Orthophosphate <=> Acetyl phosphate + D-Glyceraldehyde 3-phosphate + H2O (R01621, EC 4.1.2.9). Catalysed by xylulose-5-phosphate/fructose-6-phosphate phosphoketolase: CPC735_005500.
  D-Fructose 1,6-bisphosphate => D-Fructose 6-phosphate. D-Fructose 1,6-bisphosphate + H2O <=> D-Fructose 6-phosphate + Orthophosphate (R00762, EC 3.1.3.11). Catalysed by fructose-1,6-bisphosphatase I: CPC735_049100.
  alpha-D-Glucose 6-phosphate <=> beta-D-Fructose 6-phosphate (R02740, EC 5.3.1.9). Catalysed by glucose-6-phosphate isomerase: CPC735_041650.
  D-Gluconic acid => 6-Phospho-D-gluconate. ATP + D-Gluconic acid <=> ADP + 6-Phospho-D-gluconate (R01737, EC 2.7.1.12). Catalysed by gluconokinase: CPC735_048430.
  D-Glucono-1,5-lactone => D-Gluconic acid. D-Glucono-1,5-lactone + H2O <=> D-Gluconic acid (R01519, EC 3.1.1.17). Catalysed by gluconolactonase: CPC735_027670.
  D-Ribose <=> D-Ribose 5-phosphate. ATP + D-Ribose <=> ADP + D-Ribose 5-phosphate (R01051, EC 2.7.1.15). Catalysed by ribokinase: CPC735_029520.
  alpha-D-Ribose 1-phosphate <=> D-Ribose 5-phosphate (R01057, EC 5.4.2.2). Catalysed by phosphoglucomutase: CPC735_006350, CPC735_066490.
  2-Deoxy-D-ribose 5-phosphate <=> D-Glyceraldehyde 3-phosphate. 2-Deoxy-D-ribose 5-phosphate <=> D-Glyceraldehyde 3-phosphate + Acetaldehyde (R01066, EC 4.1.2.4). Catalysed by deoxyribose-phosphate aldolase: CPC735_057580.
  Deoxyribose <=> 2-Deoxy-D-ribose 5-phosphate. 2-Deoxy-D-ribose 5-phosphate + ADP <=> Deoxyribose + ATP (R02750, EC 2.7.1.15). Catalysed by ribokinase: CPC735_029520.

Modules complete in this genome
  Pentose phosphate pathway (Pentose phosphate cycle) (M00004)
  PRPP biosynthesis, ribose-5P => PRPP (M00005)
  Pentose phosphate pathway, oxidative phase, glucose-6P => ribulose-5P (M00006)
  Pentose phosphate pathway, non-oxidative phase, fructose-6P => ribose-5P (M00007)
